Organism: Heliobacterium mobile. Proteins placed by automatic annotation (unreviewed entries).

Sub-pathway: L-homocysteine from S-adenosyl-L-homocysteine
Step 1 of 1: adenosylhomocysteinase (EC 3.13.2.1). Genes: ahcY (GJ688_02765, Q8GDW5)
  S-adenosyl-L-homocysteine + H2O = L-homocysteine + adenosine [RHEA:21708]

Pathway: L-homocysteine biosynthesis (amino-acid biosynthesis) in Heliobacterium mobile.
